Pathway: Nucleotide excision repair - Klebsiella variicola DSM 15968
KEGG pathway kvq03420
Organism: Klebsiella variicola DSM 15968 (Prokaryotes > Bacteria > Enterobacteria > Klebsiella)
Derived from the reference map by orthology, which does not show that the pathway is active here.
Class: Genetic Information Processing > Replication and repair

Nucleotide excision repair (NER) is a mechanism to recognize and repair bulky DNA damage caused by compounds, environmental carcinogens, and exposure to UV-light. In humans hereditary defects in the NER pathway are linked to at least three diseases: xeroderma pigmentosum (XP), Cockayne syndrome (CS), and trichothiodystrophy (TTD). The repair of damaged DNA involves at least 30 polypeptides within two different sub-pathways of NER known as transcription-coupled repair (TCR-NER) and global genome repair (GGR-NER). TCR refers to the expedited repair of lesions located in the actively transcribed strand of genes by RNA polymerase II (RNAP II). In GGR-NER the first step of damage recognition involves XPC-hHR23B complex together with XPE complex (in prokaryotes, uvrAB complex). The following steps of GGR-NER and TCR-NER are similar.

Genes
* SP68_24100: transcription-repair coupling factor [K03723; EC 5.6.2.4]
* SP68_16335: excinuclease ABC subunit A [K03701]
* SP68_22560: excinuclease ABC subunit B [K03702]
* SP68_05775: excinuclease ABC subunit C [K03703]
* SP68_15685: DNA helicase II [K03657; EC 5.6.2.4]
* SP68_14970: DNA polymerase I [K02335; EC 2.7.7.7]
* ligA (SP68_07870): DNA ligase (NAD(+)) LigA [K01972; EC 6.5.1.2]
* SP68_14160: DNA ligase B [K01972; EC 6.5.1.2]
